One subsystem of 480035.4 (emmamglass/ProbioticsAndWomensHealth), a genome-scale metabolic model of Nocardia wallacei: 13 reactions and 22 genes.
The model file names no subsystems; reactions are grouped by the subsystem or pathway that their identifiers have in BiGG, VMH, KEGG or MetaCyc, so a group may be only a fragment of its pathway.
Gene identifiers with a prefix, such as ntp:CRH09_02835, appear to be sequence matches in KEGG and can belong to other species.

1. Acylamide aminohydrolase, EC 3.5.1.4
   Benzamide + H2O → Benzoate + NH3  (cytosol)
   Genes: ntp:CRH09_02835 or nno:NONO_c65920 or stro:STRMOE7_00645 or ntp:CRH09_10935 or lagg:B0E33_10030 or kal:KALB_4325 or sacc:EYD13_08145 or plab:C6361_21200 or vei:Veis_0353

2. Nitrile aminohydrolase, EC 3.5.5.1
   Cyanobenzene + 2 H2O ⇌ NH3 + Benzoate  (cytosol)
   Genes: gms:SOIL9_79060

3. 5-carboxyvanillate 5-carboxy-lyase (vanillate-forming)
   4-Hydroxy-5-methoxy-1,3-benzenedicarboxylate + H+ → CO2 + Vanillate  (cytosol)
   Genes: brf:E4M01_02255

4. vanillate:oxygen oxidoreductase (demethylating), EC 1.14.13.82
   Vanillate + NADH + O2 + H+ → Formaldehyde + Protocatechuate + H2O + NAD  (cytosol)
   Genes: mmt:Metme_3553 or bpar:BN117_4318 or bmk:DM80_3366 or lcp:LC55x_5412

5. vanillin:NAD oxidoreductase, EC 1.2.1.67
   Vanillin + H2O + NAD ⇌ NADH + 2 H+ + Vanillate  (cytosol)
   Genes: pstg:E8M01_18255

6. Benzoyl phosphate phosphohydrolase, EC 3.6.1.7
   Benzoyl phosphate + H2O → Phosphate + H+ + Benzoate  (cytosol)
   Genes: nod:FOH10_21500

7. 4-Hydroxybenzoate Carboxy-Lyase (Phenol-Forming), EC 4.1.1.61
   4-Hydroxybenzoate + H+ → Phenol + CO2  (cytosol)
   Genes: din:Selin_2041

8. rxn07627, EC 1.14.13.-
   Thiobenzamide + NADPH + O2 + H+ ⇌ Thiobenzamide S-oxide + H2O + NADP  (cytosol)
   Genes: ntp:CRH09_07525 or nad:NCTC11293_04328

9. rxn07628, EC 1.14.13.-
   Thiobenzamide S-oxide + NADPH + O2 + H+ ⇌ Thiobenzamide S,S-dioxide + H2O + NADP  (cytosol)
   Genes: ntp:CRH09_07525 or nad:NCTC11293_04328

10. 4-Nitrophenylphosphatase, EC 3.1.3.1, 3.1.3.2, 3.1.3.41
   4-Nitrophenyl phosphate + H2O ⇌ PNP + Phosphate  (cytosol)
   Genes: hbo:Hbor_33150

11. nitrosobenzene:NADP+ oxidoreductase, EC 1.7.1.-
   Nitrobenzol + NADPH + H+ ⇌ Nitrosobenzene + H2O + NADP  (cytosol)
   Genes: ag:AAK26512

12. hydroxylaminobenzene:NADP+ oxidoreductase, EC 1.7.1.-
   NADPH + H+ + Nitrosobenzene ⇌ N-Hydroxyarylamine + NADP  (cytosol)
   Genes: ag:AAK26512

13. Anthranilate,Nadph:Oxygen Oxidoreductase (1,2-Hydroxylating, Deaminating, Decarboxylating), EC 1.14.12.1
   NADPH + O2 + 3 H+ + Anthranilate → NADP + CO2 + NH3 + Catechol  (cytosol)

Subsystem: Aminobenzoate degradation